Methylglyoxal Metabolism in Bifidobacterium saguini DSM 23967
Subsystem of EMBL GEMs Bifidobacterium saguini DSM 23967, a genome-scale metabolic model of Bifidobacterium saguini DSM 23967. It holds 5 reactions and 6 genes.
The model file names no subsystems; reactions are grouped by the subsystem or pathway that their identifiers have in BiGG, VMH, KEGG or MetaCyc, so a group may be only a fragment of its pathway.

1. Methylglyoxal synthase, EC 4.2.3.3
   Dihydroxyacetone phosphate -> Methylglyoxal + Phosphate  (cytosol)
   Genes: WP_033889885.1 (can also be spontaneous)

2. Aldose reductase (methylglyoxal), EC 1.1.1.-
   H+ + Methylglyoxal + NADPH -> Acetol + NADP+  (cytosol)
   Genes: WP_033891193.1 or WP_033891541.1 or WP_033891703.1

3. D-Lactaldehyde:NAD+ 1-oxidoreductase, EC 1.1.1.79
   H+ + Methylglyoxal + NADH -> D-Lactaldehyde + NAD+  (cytosol)
   Genes: WP_033891047.1

4. Lacaldehyde reductase (R-propane-1,2-diol forming), EC 1.1.1.77
   H+ + D-Lactaldehyde + NADH <-> (R)-Propane-1,2-diol + NAD+  (cytosol)
   Genes: WP_033892020.1

5. L-Lactaldehyde:NADP+ 1-oxidoreductase, EC 1.2.1.49
   H+ + Methylglyoxal + NADPH -> L-Lactaldehyde + NADP+  (cytosol)